Regulon: Migut.E00311 targets
Species: Mimulus guttatus
Database: PlantRegMap
Method: promoter scan with the factor's binding motif, no further support

Genes with the motif in their promoter (951):
Migut.A00015, Migut.A00090, Migut.A00202, Migut.A00207, Migut.A00211, Migut.A00212, Migut.A00220, Migut.A00230, Migut.A00264, Migut.A00290, Migut.A00398, Migut.A00448, Migut.A00463, Migut.A00468, Migut.A00585, Migut.A00586, Migut.A00601, Migut.A00608, Migut.A00735, Migut.A00776, Migut.A00795, Migut.A00817, Migut.A00826, Migut.A00836, Migut.A00848,
Migut.A00864, Migut.A00874, Migut.A00876, Migut.A00882, Migut.A00985, Migut.A01020, Migut.A01022, Migut.A01058, Migut.A01139, Migut.A01155, Migut.A01176, Migut.B00013, Migut.B00014, Migut.B00110, Migut.B00187, Migut.B00204, Migut.B00234, Migut.B00322, Migut.B00424, Migut.B00461, Migut.B00535, Migut.B00543, Migut.B00579, Migut.B00597, Migut.B00613,
Migut.B00620, Migut.B00624, Migut.B00646, Migut.B00694, Migut.B00713, Migut.B00743, Migut.B00744, Migut.B00760, Migut.B00778, Migut.B00819, Migut.B00841, Migut.B00887, Migut.B00893, Migut.B00947, Migut.B00984, Migut.B00986, Migut.B01042, Migut.B01088, Migut.B01140, Migut.B01147, Migut.B01164, Migut.B01181, Migut.B01246, Migut.B01247, Migut.B01272,
Migut.B01283, Migut.B01292, Migut.B01293, Migut.B01324, Migut.B01347, Migut.B01364, Migut.B01386, Migut.B01501, Migut.B01517, Migut.B01518, Migut.B01541, Migut.B01542, Migut.B01556, Migut.B01576, Migut.B01643, Migut.B01644, Migut.B01669, Migut.B01685, Migut.B01721, Migut.B01734, Migut.B01749, Migut.B01757, Migut.B01764, Migut.B01809, Migut.B01824,
Migut.C00021, Migut.C00046, Migut.C00144, Migut.C00146, Migut.C00211, Migut.C00212, Migut.C00262, Migut.C00264, Migut.C00344, Migut.C00347, Migut.C00379, Migut.C00402, Migut.C00456, Migut.C00469, Migut.C00499, Migut.C00505, Migut.C00513, Migut.C00535, Migut.C00537, Migut.C00566, Migut.C00585, Migut.C00591, Migut.C00597, Migut.C00651, Migut.C00667,
Migut.C00681, Migut.C00713, Migut.C00724, Migut.C00725, Migut.C00808, Migut.C00837, Migut.C00865, Migut.C00910, Migut.C00928, Migut.C00956, Migut.C01039, Migut.C01045, Migut.C01112, Migut.C01159, Migut.C01169, Migut.C01255, Migut.C01256, Migut.C01271, Migut.C01280, Migut.C01307, Migut.C01326, Migut.C01332, Migut.C01347, Migut.D00009, Migut.D00084,
Migut.D00147, Migut.D00148, Migut.D00274, Migut.D00275, Migut.D00286, Migut.D00416, Migut.D00422, Migut.D00424, Migut.D00449, Migut.D00474, Migut.D00510, Migut.D00532, Migut.D00533, Migut.D00668, Migut.D00705, Migut.D00763, Migut.D00792, Migut.D00793, Migut.D00833, Migut.D00848, Migut.D00872, Migut.D00885, Migut.D00964, Migut.D00981, Migut.D00989,
Migut.D01055, Migut.D01078, Migut.D01094, Migut.D01102, Migut.D01130, Migut.D01152, Migut.D01161, Migut.D01194, Migut.D01203, Migut.D01488, Migut.D01526, Migut.D01564, Migut.D01598, Migut.D01672, Migut.D01695, Migut.D01703, Migut.D01745, Migut.D01787, Migut.D01824, Migut.D01861, Migut.D01935, Migut.D01981, Migut.D01987, Migut.D02005, Migut.D02020,
Migut.D02040, Migut.D02048, Migut.D02165, Migut.D02193, Migut.D02209, Migut.D02244, Migut.D02382, Migut.D02477, Migut.D02543, Migut.D02547, Migut.D02595, Migut.E00024, Migut.E00067, Migut.E00090, Migut.E00093, Migut.E00191, Migut.E00192, Migut.E00222, Migut.E00233, Migut.E00325, Migut.E00328, Migut.E00332, Migut.E00357, Migut.E00360, Migut.E00419,
Migut.E00467, Migut.E00469, Migut.E00512, Migut.E00513, Migut.E00517, Migut.E00520, Migut.E00528, Migut.E00531, Migut.E00543, Migut.E00570, Migut.E00577, Migut.E00592, Migut.E00637, Migut.E00642, Migut.E00652, Migut.E00657, Migut.E00663, Migut.E00675, Migut.E00693, Migut.E00708, Migut.E00757, Migut.E00862, Migut.E00952, Migut.E00992, Migut.E01040,
Migut.E01097, Migut.E01151, Migut.E01159, Migut.E01216, Migut.E01227, Migut.E01233, Migut.E01282, Migut.E01285, Migut.E01327, Migut.E01341, Migut.E01360, Migut.E01376, Migut.E01455, Migut.E01462, Migut.E01463, Migut.E01491, Migut.E01517, Migut.E01539, Migut.E01570, Migut.E01580, Migut.E01697, Migut.E01719, Migut.E01764, Migut.E01772, Migut.E01773,
Migut.E01798, Migut.F00086, Migut.F00091, Migut.F00092, Migut.F00143, Migut.F00168, Migut.F00211, Migut.F00235, Migut.F00273, Migut.F00306, Migut.F00372, Migut.F00424, Migut.F00461, Migut.F00482, Migut.F00495, Migut.F00498, Migut.F00503, Migut.F00520, Migut.F00540, Migut.F00552, Migut.F00553, Migut.F00560, Migut.F00703, Migut.F00745, Migut.F00767,
Migut.F00784, Migut.F00806, Migut.F00809, Migut.F00832, Migut.F00845, Migut.F00849, Migut.F00878, Migut.F00908, Migut.F00909, Migut.F00935, Migut.F01012, Migut.F01015, Migut.F01024, Migut.F01033, Migut.F01082, Migut.F01105, Migut.F01152, Migut.F01153, Migut.F01190, Migut.F01323, Migut.F01371, Migut.F01518, Migut.F01538, Migut.F01552, Migut.F01567,
Migut.F01588, Migut.F01589, Migut.F01590, Migut.F01632, Migut.F01633, Migut.F01637, Migut.F01656, Migut.F01661, Migut.F01676, Migut.F01703, Migut.F01712, Migut.F01715, Migut.F01731, Migut.F01766, Migut.F01771, Migut.F01774, Migut.F01785, Migut.F01794, Migut.F01795, Migut.F01806, Migut.F01807, Migut.F01869, Migut.F01905, Migut.F01906, Migut.F01981,
Migut.F02028, Migut.F02051, Migut.F02092, Migut.F02121, Migut.F02124, Migut.G00094, Migut.G00110, Migut.G00115, Migut.G00133, Migut.G00141, Migut.G00152, Migut.G00153, Migut.G00161, Migut.G00163, Migut.G00181, Migut.G00211, Migut.G00241, Migut.G00247, Migut.G00249, Migut.G00254, Migut.G00288, Migut.G00291, Migut.G00312, Migut.G00334, Migut.G00341,
Migut.G00351, Migut.G00406, Migut.G00446, Migut.G00470, Migut.G00481, Migut.G00489, Migut.G00518, Migut.G00543, Migut.G00560, Migut.G00586, Migut.G00668, Migut.G00711, Migut.G00746, Migut.G00764, Migut.G00778, Migut.G00827, Migut.G00859, Migut.G00860, Migut.G00883, Migut.G01038, Migut.G01069, Migut.G01083, Migut.G01096, Migut.G01174, Migut.G01190,
Migut.G01196, Migut.G01267, Migut.G01300, Migut.H00012, Migut.H00092, Migut.H00093, Migut.H00095, Migut.H00152, Migut.H00178, Migut.H00179, Migut.H00228, Migut.H00261, Migut.H00276, Migut.H00336, Migut.H00406, Migut.H00441, Migut.H00453, Migut.H00455, Migut.H00466, Migut.H00507, Migut.H00595, Migut.H00630, Migut.H00639, Migut.H00655, Migut.H00678,
Migut.H00805, Migut.H00820, Migut.H00900, Migut.H00906, Migut.H00997, Migut.H01132, Migut.H01133, Migut.H01147, Migut.H01171, Migut.H01180, Migut.H01198, Migut.H01216, Migut.H01231, Migut.H01248, Migut.H01249, Migut.H01274, Migut.H01320, Migut.H01372, Migut.H01423, Migut.H01448, Migut.H01459, Migut.H01470, Migut.H01491, Migut.H01526, Migut.H01530,
Migut.H01532, Migut.H01535, Migut.H01556, Migut.H01558, Migut.H01580, Migut.H01584, Migut.H01593, Migut.H01630, Migut.H01641, Migut.H01669, Migut.H01687, Migut.H01691, Migut.H01709, Migut.H01718, Migut.H01749, Migut.H01768, Migut.H01770, Migut.H01794, Migut.H01822, Migut.H01830, Migut.H01840, Migut.H01845, Migut.H01846, Migut.H01861, Migut.H01865,
Migut.H01909, Migut.H01917, Migut.H01932, Migut.H01952, Migut.H02066, Migut.H02079, Migut.H02086, Migut.H02109, Migut.H02136, Migut.H02172, Migut.H02214, Migut.H02233, Migut.H02260, Migut.H02267, Migut.H02282, Migut.H02348, Migut.H02375, Migut.H02397, Migut.H02412, Migut.H02452, Migut.H02475, Migut.H02499, Migut.H02534, Migut.I00019, Migut.I00050,
Migut.I00087, Migut.I00102, Migut.I00109, Migut.I00117, Migut.I00118, Migut.I00124, Migut.I00125, Migut.I00128, Migut.I00149, Migut.I00159, Migut.I00183, Migut.I00212, Migut.I00308, Migut.I00355, Migut.I00368, Migut.I00390, Migut.I00436, Migut.I00438, Migut.I00446, Migut.I00449, Migut.I00474, Migut.I00476, Migut.I00496, Migut.I00499, Migut.I00518,
Migut.I00534, Migut.I00546, Migut.I00554, Migut.I00565, Migut.I00566, Migut.I00634, Migut.I00644, Migut.I00741, Migut.I00790, Migut.I00791, Migut.I00801, Migut.I00802, Migut.I00810, Migut.I00812, Migut.I00816, Migut.I00840, Migut.I00852, Migut.I00855, Migut.I00864, Migut.I00886, Migut.I00889, Migut.I00895, Migut.I00899, Migut.I00939, Migut.I00940,
Migut.I00945, Migut.I01003, Migut.I01008, Migut.I01017, Migut.I01058, Migut.I01059, Migut.I01072, Migut.I01076, Migut.I01099, Migut.I01100, Migut.I01102, Migut.I01136, Migut.I01152, Migut.I01166, Migut.J00022, Migut.J00064, Migut.J00089, Migut.J00140, Migut.J00156, Migut.J00182, Migut.J00219, Migut.J00235, Migut.J00314, Migut.J00371, Migut.J00404,
Migut.J00484, Migut.J00512, Migut.J00513, Migut.J00573, Migut.J00623, Migut.J00629, Migut.J00631, Migut.J00633, Migut.J00634, Migut.J00648, Migut.J00670, Migut.J00671, Migut.J00685, Migut.J00695, Migut.J00697, Migut.J00708, Migut.J00713, Migut.J00715, Migut.J00746, Migut.J00757, Migut.J00776, Migut.J00865, Migut.J00948, Migut.J01009, Migut.J01037,
Migut.J01160, Migut.J01167, Migut.J01195, Migut.J01201, Migut.J01209, Migut.J01278, Migut.J01283, Migut.J01313, Migut.J01321, Migut.J01407, Migut.J01410, Migut.J01419, Migut.J01420, Migut.J01438, Migut.J01473, Migut.J01504, Migut.J01559, Migut.J01588, Migut.J01594, Migut.J01655, Migut.J01667, Migut.J01669, Migut.J01712, Migut.J01751, Migut.J01787,
Migut.J01796, Migut.J01824, Migut.J01887, Migut.J01888, Migut.K00077, Migut.K00079, Migut.K00082, Migut.K00093, Migut.K00108, Migut.K00113, Migut.K00170, Migut.K00171, Migut.K00177, Migut.K00201, Migut.K00227, Migut.K00301, Migut.K00311, Migut.K00317, Migut.K00347, Migut.K00387, Migut.K00421, Migut.K00428, Migut.K00434, Migut.K00452, Migut.K00455,
Migut.K00456, Migut.K00459, Migut.K00487, Migut.K00495, Migut.K00500, Migut.K00522, Migut.K00525, Migut.K00535, Migut.K00537, Migut.K00538, Migut.K00570, Migut.K00612, Migut.K00662, Migut.K00663, Migut.K00696, Migut.K00701, Migut.K00708, Migut.K00742, Migut.K00775, Migut.K00824, Migut.K00876, Migut.K00878, Migut.K00961, Migut.K01020, Migut.K01037,
Migut.K01065, Migut.K01110, Migut.K01259, Migut.K01297, Migut.K01305, Migut.K01324, Migut.K01343, Migut.K01351, Migut.K01355, Migut.K01360, Migut.K01362, Migut.K01381, Migut.K01392, Migut.K01431, Migut.K01442, Migut.K01458, Migut.L00066, Migut.L00126, Migut.L00129, Migut.L00133, Migut.L00142, Migut.L00201, Migut.L00207, Migut.L00210, Migut.L00223,
Migut.L00284, Migut.L00297, Migut.L00316, Migut.L00330, Migut.L00337, Migut.L00340, Migut.L00344, Migut.L00367, Migut.L00399, Migut.L00408, Migut.L00419, Migut.L00420, Migut.L00550, Migut.L00557, Migut.L00613, Migut.L00692, Migut.L00757, Migut.L00802, Migut.L00955, Migut.L00998, Migut.L01042, Migut.L01049, Migut.L01115, Migut.L01151, Migut.L01158,
Migut.L01173, Migut.L01181, Migut.L01240, Migut.L01292, Migut.L01360, Migut.L01375, Migut.L01387, Migut.L01452, Migut.L01494, Migut.L01521, Migut.L01529, Migut.L01544, Migut.L01581, Migut.L01633, Migut.L01634, Migut.L01639, Migut.L01640, Migut.L01651, Migut.L01696, Migut.L01750, Migut.L01753, Migut.L01763, Migut.L01774, Migut.L01849, Migut.L01880,
Migut.L01884, Migut.L01888, Migut.L01955, Migut.L02002, Migut.L02010, Migut.L02053, Migut.M00062, Migut.M00073, Migut.M00081, Migut.M00082, Migut.M00091, Migut.M00100, Migut.M00194, Migut.M00197, Migut.M00224, Migut.M00252, Migut.M00280, Migut.M00294, Migut.M00322, Migut.M00361, Migut.M00384, Migut.M00396, Migut.M00411, Migut.M00417, Migut.M00426,
Migut.M00492, Migut.M00605, Migut.M00625, Migut.M00756, Migut.M00766, Migut.M00826, Migut.M00990, Migut.M00999, Migut.M01013, Migut.M01019, Migut.M01040, Migut.M01048, Migut.M01084, Migut.M01124, Migut.M01179, Migut.M01233, Migut.M01245, Migut.M01360, Migut.M01367, Migut.M01398, Migut.M01486, Migut.M01581, Migut.M01605, Migut.M01629, Migut.M01658,
Migut.M01699, Migut.M01718, Migut.M01738, Migut.M01752, Migut.M01773, Migut.M01780, Migut.M01844, Migut.M01845, Migut.M01903, Migut.N00097, Migut.N00113, Migut.N00114, Migut.N00130, Migut.N00177, Migut.N00180, Migut.N00231, Migut.N00232, Migut.N00294, Migut.N00300, Migut.N00359, Migut.N00394, Migut.N00395, Migut.N00396, Migut.N00405, Migut.N00429,
Migut.N00474, Migut.N00476, Migut.N00477, Migut.N00521, Migut.N00530, Migut.N00537, Migut.N00556, Migut.N00562, Migut.N00564, Migut.N00576, Migut.N00581, Migut.N00582, Migut.N00583, Migut.N00584, Migut.N00592, Migut.N00593, Migut.N00594, Migut.N00685, Migut.N00700, Migut.N00705, Migut.N00713, Migut.N00721, Migut.N00737, Migut.N00758, Migut.N00773,
Migut.N00811, Migut.N00814, Migut.N00842, Migut.N00888, Migut.N00909, Migut.N00944, Migut.N00982, Migut.N00987, Migut.N01008, Migut.N01026, Migut.N01046, Migut.N01048, Migut.N01052, Migut.N01077, Migut.N01111, Migut.N01129, Migut.N01171, Migut.N01173, Migut.N01186, Migut.N01194, Migut.N01207, Migut.N01215, Migut.N01217, Migut.N01221, Migut.N01265,
Migut.N01332, Migut.N01339, Migut.N01448, Migut.N01475, Migut.N01485, Migut.N01588, Migut.N01592, Migut.N01613, Migut.N01623, Migut.N01630, Migut.N01651, Migut.N01816, Migut.N01832, Migut.N01868, Migut.N01869, Migut.N01884, Migut.N01889, Migut.N01905, Migut.N01908, Migut.N01909, Migut.N01941, Migut.N02011, Migut.N02054, Migut.N02133, Migut.N02197,
Migut.N02199, Migut.N02211, Migut.N02234, Migut.N02258, Migut.N02271, Migut.N02276, Migut.N02289, Migut.N02290, Migut.N02339, Migut.N02470, Migut.N02494, Migut.N02561, Migut.N02648, Migut.N02711, Migut.N02712, Migut.N02715, Migut.N02748, Migut.N02774, Migut.N02798, Migut.N02810, Migut.N02857, Migut.N02863, Migut.N02884, Migut.N02933, Migut.N02968,
Migut.N03050, Migut.N03051, Migut.N03105, Migut.N03118, Migut.N03128, Migut.N03152, Migut.N03202, Migut.N03237, Migut.N03241, Migut.N03283, Migut.N03294, Migut.O00160, Migut.O00212, Migut.O00226, Migut.O00259, Migut.O00305, Migut.O00329, Migut.O00474, Migut.O00610, Migut.O00635, Migut.O00659, Migut.O00769, Migut.O00830, Migut.O00912, Migut.O00943,
Migut.O00945
